Organism: Rattus norvegicus (translated from human by orthology)
Evidence: text mining, prediction, high-throughput screens or automatic expansion of pathway diagrams; not curated as such by hand

Text-mined or predicted regulation:
- Transcription factors without a cited paper, each regulates transcription of [this gene product]: A0A8I5ZMQ8, Fos [PAZAR, DoRothEA confidence D]

Target: A6K9V9
Identifier: A6K9V9